A KEGG organism pathway
Organism: Spiroplasma chrysopicola (Prokaryotes > Bacteria > Mycoplasmatota > Spiroplasma)
Derived from the reference map by orthology, which does not show that the pathway is active here.

[Reactions]
1-Hydroxymethylnaphthalene => 1-Naphthaldehyde. 1-Hydroxymethylnaphthalene + NAD+ <=> 1-Naphthaldehyde + NADH + H+ (R06917, EC 1.1.1.1). Catalysed by acetaldehyde dehydrogenase / alcohol dehydrogenase: adhE (SCHRY_v1c06700).
(2-Naphthyl)methanol => 2-Naphthaldehyde. (2-Naphthyl)methanol + NAD+ <=> 2-Naphthaldehyde + NADH + H+ (R06927, EC 1.1.1.1). Catalysed by acetaldehyde dehydrogenase / alcohol dehydrogenase: adhE.

This pathway is Naphthalene degradation - Spiroplasma chrysopicola.
KEGG pathway scr00626
Class: Metabolism > Xenobiotics biodegradation and metabolism
